Inositol phosphate metabolism - Sphingomonas sinipercae
KEGG pathway ssin00562
Organism: Sphingomonas sinipercae (Prokaryotes > Bacteria > Alphaproteobacteria > Sphingomonas)
Projected from a reference pathway through KEGG orthologs, so not all of it need apply to this organism.
Class: Metabolism > Carbohydrate metabolism

## Reactions
1D-myo-Inositol 3-phosphate => myo-Inositol. 1D-myo-Inositol 3-phosphate + H2O <=> myo-Inositol + Orthophosphate (R01187, EC 3.1.3.25). Catalysed by myo-inositol-1(or 4)-monophosphatase: G7078_04940.
Inositol 1-phosphate => myo-Inositol. Inositol 1-phosphate + H2O <=> myo-Inositol + Orthophosphate (R01185, EC 3.1.3.25). Catalysed by myo-inositol-1(or 4)-monophosphatase: G7078_04940.
3-Oxopropanoate => Acetyl-CoA. 3-Oxopropanoate + CoA + NAD+ <=> Acetyl-CoA + CO2 + NADH + H+ (R00705, EC 1.2.1.18, 1.2.1.27). Catalysed by malonate-semialdehyde dehydrogenase (acetylating) / methylmalonate-semialdehyde dehydrogenase: G7078_04015.
3-Oxopropanoate => Acetyl-CoA. 3-Oxopropanoate + CoA + NADP+ <=> Acetyl-CoA + CO2 + NADPH + H+ (R00706, EC 1.2.1.18). Catalysed by malonate-semialdehyde dehydrogenase (acetylating) / methylmalonate-semialdehyde dehydrogenase: G7078_04015.
Glycerone phosphate => D-Glyceraldehyde 3-phosphate. D-Glyceraldehyde 3-phosphate <=> Glycerone phosphate (R01015, EC 5.3.1.1). Catalysed by triosephosphate isomerase (TIM): G7078_05115.
myo-Inositol 4-phosphate => myo-Inositol. myo-Inositol 4-phosphate + H2O <=> myo-Inositol + Orthophosphate (R01186, EC 3.1.3.25). Catalysed by myo-inositol-1(or 4)-monophosphatase: G7078_04940.
